A KEGG organism pathway
Organism: Streptomyces xiamenensis (Prokaryotes > Bacteria > Actinomycetota > Streptomyces)
The steps and any description are KEGG's general ones. This genome's genes are matched to them by orthology.

## Reaction sequence 1 (genes listed for only part of it)
1) GTP => Formamidopyrimidine nucleoside triphosphate. GTP + H2O <=> Formamidopyrimidine nucleoside triphosphate (R00428, EC 3.5.4.16). Catalysed by GTP cyclohydrolase IA: SXIM_23040.
2) Formamidopyrimidine nucleoside triphosphate => 2,5-Diaminopyrimidine nucleoside triphosphate. Formamidopyrimidine nucleoside triphosphate + H2O <=> 2,5-Diaminopyrimidine nucleoside triphosphate + Formate (R05046, EC 3.5.4.16). Catalysed by GTP cyclohydrolase IA: SXIM_23040.
3) 2,5-Diaminopyrimidine nucleoside triphosphate <=> 2,5-Diamino-6-(5'-triphosphoryl-3',4'-trihydroxy-2'-oxopentyl)-amino-4-oxopyrimidine (R05048, EC 3.5.4.16). Catalysed by GTP cyclohydrolase IA: SXIM_23040.
4) 2,5-Diamino-6-(5'-triphosphoryl-3',4'-trihydroxy-2'-oxopentyl)-amino-4-oxopyrimidine => 7,8-Dihydroneopterin 3'-triphosphate. 7,8-Dihydroneopterin 3'-triphosphate + H2O <=> 2,5-Diamino-6-(5'-triphosphoryl-3',4'-trihydroxy-2'-oxopentyl)-amino-4-oxopyrimidine (R04639, EC 3.5.4.16). Catalysed by GTP cyclohydrolase IA: SXIM_23040.
5) 7,8-Dihydroneopterin 3'-triphosphate => Dihydroneopterin phosphate. Reaction R04638. No gene is listed for this step.
6) Dihydroneopterin phosphate => 7,8-Dihydroneopterin. Reaction R04621. No gene is listed for this step.
Alternative to steps 5-6: 7,8-Dihydroneopterin 3'-triphosphate => 7,8-Dihydroneopterin. 7,8-Dihydroneopterin 3'-triphosphate + 3 H2O <=> 7,8-Dihydroneopterin + 3 Orthophosphate (R04620, EC 3.1.3.1). Catalysed by alkaline phosphatase D: SXIM_12260.
7) 7,8-Dihydroneopterin => 6-(Hydroxymethyl)-7,8-dihydropterin. 7,8-Dihydroneopterin <=> Glycolaldehyde + 6-(Hydroxymethyl)-7,8-dihydropterin (R03504, EC 4.1.2.25). Catalysed by 7,8-dihydroneopterin aldolase/epimerase/oxygenase: SXIM_22950.
8) 6-(Hydroxymethyl)-7,8-dihydropterin => 6-Hydroxymethyl-7,8-dihydropterin diphosphate. ATP + 6-(Hydroxymethyl)-7,8-dihydropterin <=> AMP + 6-Hydroxymethyl-7,8-dihydropterin diphosphate (R03503, EC 2.7.6.3). Catalysed by 2-amino-4-hydroxy-6-hydroxymethyldihydropteridine diphosphokinase: SXIM_22960.
9) From the product of step 7: 6-(Hydroxymethyl)-7,8-dihydropterin => Dihydropteroate. 6-(Hydroxymethyl)-7,8-dihydropterin + 4-Aminobenzoate <=> Dihydropteroate + H2O (R03066, EC 2.5.1.15). Catalysed by dihydropteroate synthase: SXIM_37240.
10) From the product of step 8: 6-Hydroxymethyl-7,8-dihydropterin diphosphate => Dihydropteroate. 6-Hydroxymethyl-7,8-dihydropterin diphosphate + 4-Aminobenzoate <=> Diphosphate + Dihydropteroate (R03067, EC 2.5.1.15). Catalysed by dihydropteroate synthase: SXIM_37240.
11) Dihydropteroate => Dihydrofolate. ATP + Dihydropteroate + L-Glutamate <=> ADP + Orthophosphate + Dihydrofolate (R02237, EC 6.3.2.12, 6.3.2.17). Catalysed by dihydrofolate synthase / folylpolyglutamate synthase: SXIM_15500.
12) Dihydrofolate <=> Tetrahydrofolate. Reaction R00936 or R00939. No gene is listed for this step.

## Reaction sequence 2 (genes listed for only part of it)
1) GTP => (8S)-3',8-Cyclo-7,8-dihydroguanosine 5'-triphosphate. GTP + S-Adenosyl-L-methionine + Reduced acceptor <=> (8S)-3',8-Cyclo-7,8-dihydroguanosine 5'-triphosphate + 5'-Deoxyadenosine + L-Methionine + Acceptor (R09394, EC 4.1.99.22). Catalysed by GTP 3',8-cyclase: SXIM_08140, SXIM_34370.
2) (8S)-3',8-Cyclo-7,8-dihydroguanosine 5'-triphosphate => Precursor Z. (8S)-3',8-Cyclo-7,8-dihydroguanosine 5'-triphosphate + H2O <=> Precursor Z + Diphosphate (R11372, EC 4.6.1.17). Catalysed by cyclic pyranopterin monophosphate synthase: SXIM_20020.
3) Precursor Z => Molybdopterin. Precursor Z + 2 Thiocarboxy-[sulfur-carrier protein] <=> Molybdopterin + 2 Sulfur-carrier protein (R09395, EC 2.8.1.12). Catalysed by molybdopterin synthase catalytic subunit: SXIM_37810.
4) Molybdopterin => Adenylated molybdopterin. Reaction R09726. No gene is listed for this step.
5) Adenylated molybdopterin => Molybdoenzyme molybdenum cofactor. Adenylated molybdopterin + Molybdate <=> Molybdoenzyme molybdenum cofactor + AMP + H2O (R09735, EC 2.10.1.1). Catalysed by molybdopterin molybdotransferase: SXIM_27700, SXIM_20030.

## Further reactions
GTP => 2,5-Diamino-6-(5-phospho-D-ribosylamino)pyrimidin-4(3H)-one. GTP + 4 H2O <=> Formate + 2,5-Diamino-6-(5-phospho-D-ribosylamino)pyrimidin-4(3H)-one + 2 Orthophosphate (R00425, EC 3.5.4.25). Catalysed by 3,4-dihydroxy 2-butanone 4-phosphate synthase / GTP cyclohydrolase II: SXIM_03150.
7,8-Dihydroneopterin => 7,8-Dihydroxanthopterin. 7,8-Dihydroneopterin + Oxygen <=> 7,8-Dihydroxanthopterin + Formate + Glycolaldehyde (R11037, EC 1.13.11.81). Catalysed by 7,8-dihydroneopterin aldolase/epimerase/oxygenase: SXIM_22950.
7,8-Dihydroneopterin <=> 7,8-Dihydromonapterin (R11073, EC 5.1.99.8). Catalysed by 7,8-dihydroneopterin aldolase/epimerase/oxygenase: SXIM_22950.
Tetrahydrofolate <=> THF-L-glutamate. ATP + Tetrahydrofolate + L-Glutamate <=> ADP + Orthophosphate + THF-L-glutamate (R00942, EC 6.3.2.17). Catalysed by dihydrofolate synthase / folylpolyglutamate synthase: SXIM_15500.
4a-Hydroxytetrahydrobiopterin => Dihydrobiopterin. 4a-Hydroxytetrahydrobiopterin <=> Dihydrobiopterin + H2O (R04734, EC 4.2.1.96). Catalysed by 4a-hydroxytetrahydrobiopterin dehydratase: SXIM_48490.
Chorismate => 4-Amino-4-deoxychorismate. Chorismate + L-Glutamine <=> 4-Amino-4-deoxychorismate + L-Glutamate (R01716, EC 2.6.1.85). Catalysed by para-aminobenzoate synthetase component II: SXIM_26990; para-aminobenzoate synthetase component I: SXIM_03930.
THF-polyglutamate <=> THF-polyglutamate. ATP + THF-polyglutamate(n) + L-Glutamate <=> ADP + Orthophosphate + THF-polyglutamate(n+1) (R04241, EC 6.3.2.17). Catalysed by dihydrofolate synthase / folylpolyglutamate synthase: SXIM_15500.

## Compounds on the reference map, across all species
GTP; Tetrahydrofolate; 5-Phospho-alpha-D-ribose 1-diphosphate; 4-Hydroxybenzoate; Chorismate; Glycolaldehyde; Dihydrobiopterin; Tetrahydrobiopterin; Dihydrofolate; Folate; 4-Aminobenzoate; Sepiapterin; Dihydropteroate; 5,6,7,8-Tetrahydromethanopterin; 6-(Hydroxymethyl)-7,8-dihydropterin; 2,5-Diamino-6-(5-phospho-D-ribosylamino)pyrimidin-4(3H)-one; Pyrimidodiazepine; 7,8-Dihydrobiopterin; THF-polyglutamate; 6-Pyruvoyltetrahydropterin; 6-Lactoyl-5,6,7,8-tetrahydropterin; 6-Hydroxymethyl-7,8-dihydropterin diphosphate; 7,8-Dihydroneopterin; 7,8-Dihydroneopterin 3'-triphosphate; Formamidopyrimidine nucleoside triphosphate; 2,5-Diaminopyrimidine nucleoside triphosphate; Molybdopterin; Dihydroneopterin phosphate; Neopterin; 7,8-Dihydromethanopterin; 2,5-Diamino-6-(5'-triphosphoryl-3',4'-trihydroxy-2'-oxopentyl)-amino-4-oxopyrimidine; Biopterin; THF-L-glutamate; 4-Amino-4-deoxychorismate; 4a-Hydroxytetrahydrobiopterin; 7-Cyano-7-carbaguanine; 7-Aminomethyl-7-carbaguanine; Molybdoenzyme molybdenum cofactor; Precursor Z; Tetrahydrosarcinapterin; Adenylated molybdopterin; Guanylyl molybdenum cofactor; 6-Carboxy-5,6,7,8-tetrahydropterin; 7-Carboxy-7-carbaguanine; L-threo-Tetrahydrobiopterin; 4-(beta-D-Ribofuranosyl)aniline 5'-phosphate; N-[(7,8-Dihydropterin-6-yl)methyl]-4-(beta-D-ribofuranosyl)aniline 5'-phosphate; 7,8-Dihydroneopterin 2'-phosphate; 7,8-Dihydroneopterin 2',3'-cyclic phosphate; 5,6,7,8-Tetrahydromonapterin; 7,8-Dihydromonapterin; 7,8-Dihydroxanthopterin; 7,8-Dihydromonapterin 3'-triphosphate; 4-(beta-D-Ribofuranosyl)phenol 5'-phosphate; (8S)-3',8-Cyclo-7,8-dihydroguanosine 5'-triphosphate; Cytidylyl molybdenum cofactor; Thio-molybdenum cofactor; 6-(1'-Hydroxy-2'-oxopropyl)-tetrahydropterin

This pathway is Folate biosynthesis - Streptomyces xiamenensis.
KEGG pathway sxi00790
Class: Metabolism > Metabolism of cofactors and vitamins

## Related pathways
Purine metabolism; Benzoate degradation; Phenylalanine, tyrosine and tryptophan biosynthesis; One carbon pool by folate; Methane metabolism
